A KEGG organism pathway
Organism: Microcystis protocystis (Prokaryotes > Bacteria > Cyanobacteriota > Microcystis)
Genes are placed on KEGG's reference pathway by orthology. The organism may not use every step.
Only part of this genome's gene assignments is listed here.

## Reactions
- Enzyme N6-(dihydrolipoyl)lysine => Enzyme N6-(lipoyl)lysine. Enzyme N6-(dihydrolipoyl)lysine + NAD+ <=> Enzyme N6-(lipoyl)lysine + NADH + H+ (R07618, EC 1.8.1.4). Catalysed by dihydrolipoyl dehydrogenase: lpdA (ACQY1X_12705).
- Acetyl-CoA <=> Acetoacetyl-CoA. 2 Acetyl-CoA <=> CoA + Acetoacetyl-CoA (R00238, EC 2.3.1.9). Catalysed by acetyl-CoA C-acetyltransferase: phaA (ACQY1X_18440).

This pathway is Valine, leucine and isoleucine degradation - Microcystis protocystis.
KEGG pathway mprc00280
Class: Metabolism > Amino acid metabolism
